AMP biosynthesis via salvage pathway in Helicobacter canis NCTC 12740

Class: Purine metabolism. Proteins placed by automatic annotation (unreviewed entries).

Sub-pathway: AMP from ADP
Step 1 of 1: adenylate kinase (EC 2.7.4.3). Genes: adk (HMPREF2087_01050, V8CI11)
  AMP + ATP = 2 ADP [RHEA:12973]

Sub-pathway: AMP from adenine
Step 1 of 1: adenine phosphoribosyltransferase (EC 2.4.2.7). Genes: apt (HMPREF2087_00017, V8CIC4)
  AMP + diphosphate = 5-phospho-alpha-D-ribose 1-diphosphate + adenine [RHEA:16609]
